A KEGG organism pathway
Organism: Acinetobacter indicus (Prokaryotes > Bacteria > other Gammaproteobacteria > Acinetobacter)
Genes are placed on KEGG's reference pathway by orthology. The organism may not use every step.

[Reaction sequence 1 (genes listed for only part of it)]
(1) D-Erythrose 4-phosphate <=> 4-Phospho-D-erythronate. Reaction R01825. No gene is listed for this step.
(2) 4-Phospho-D-erythronate <=> 2-Oxo-3-hydroxy-4-phosphobutanoate. 4-Phospho-D-erythronate + NAD+ <=> 2-Oxo-3-hydroxy-4-phosphobutanoate + NADH + H+ (R04210, EC 1.1.1.290). Catalysed by erythronate-4-phosphate dehydrogenase: CTZ23_04860.
(3) 2-Oxo-3-hydroxy-4-phosphobutanoate <=> O-Phospho-4-hydroxy-L-threonine. O-Phospho-4-hydroxy-L-threonine + 2-Oxoglutarate <=> 2-Oxo-3-hydroxy-4-phosphobutanoate + L-Glutamate (R05085, EC 2.6.1.52). Catalysed by phosphoserine aminotransferase: serC (CTZ23_10135).
(4) O-Phospho-4-hydroxy-L-threonine => 2-Amino-3-oxo-4-phosphonooxybutyrate. O-Phospho-4-hydroxy-L-threonine + NAD+ <=> 2-Amino-3-oxo-4-phosphonooxybutyrate + NADH + H+ (R05681, EC 1.1.1.262). Catalysed by 4-hydroxythreonine-4-phosphate dehydrogenase: pdxA (CTZ23_03350).
(5) 2-Amino-3-oxo-4-phosphonooxybutyrate => 3-Amino-2-oxopropyl phosphate. 2-Amino-3-oxo-4-phosphonooxybutyrate <=> 3-Amino-2-oxopropyl phosphate + CO2 (R07406, EC 1.1.1.262). Catalysed by 4-hydroxythreonine-4-phosphate dehydrogenase: pdxA.
(6) 3-Amino-2-oxopropyl phosphate => Pyridoxine phosphate. 3-Amino-2-oxopropyl phosphate + 1-Deoxy-D-xylulose 5-phosphate <=> Pyridoxine phosphate + Orthophosphate + 2 H2O (R05838, EC 2.6.99.2). Catalysed by pyridoxine 5-phosphate synthase: CTZ23_09770.
(7) Pyridoxine phosphate => Pyridoxal phosphate. Pyridoxine phosphate + Oxygen <=> Hydrogen peroxide + Pyridoxal phosphate (R00278, EC 1.4.3.5). Catalysed by pyridoxamine 5'-phosphate oxidase: pdxH (CTZ23_00690).

[Further reactions]
O-Phospho-4-hydroxy-L-threonine => 4-Hydroxy-L-threonine. O-Phospho-4-hydroxy-L-threonine + H2O <=> 4-Hydroxy-L-threonine + Orthophosphate (R05086, EC 4.2.3.1). Catalysed by threonine synthase: CTZ23_14110.
Pyridoxine <=> Pyridoxal. Pyridoxine + Oxygen <=> Pyridoxal + Hydrogen peroxide (R01711, EC 1.4.3.5). Catalysed by pyridoxamine 5'-phosphate oxidase: pdxH.
Pyridoxamine phosphate => Pyridoxal phosphate. Pyridoxamine phosphate + H2O + Oxygen <=> Pyridoxal phosphate + Ammonia + Hydrogen peroxide (R00277, EC 1.4.3.5). Catalysed by pyridoxamine 5'-phosphate oxidase: pdxH.
Pyridoxamine <=> Pyridoxal. Pyridoxamine + H2O + Oxygen <=> Pyridoxal + Ammonia + Hydrogen peroxide (R01710, EC 1.4.3.5). Catalysed by pyridoxamine 5'-phosphate oxidase: pdxH.

Name of this pathway: Vitamin B6 metabolism - Acinetobacter indicus
KEGG pathway aid00750
Class: Metabolism > Metabolism of cofactors and vitamins
